One subsystem of Mouse-GEM, a genome-scale metabolic model of Mus musculus, version 2.1.0: 233 reactions and 87 genes (part 2 of 2).

117. cytochrome P450 (3beta,7alpha-dihydroxy-5-cholestenoate), EC 1.14.15.15
   3beta,7alpha-dihydroxy-5-cholestenoate + NADP+ => 7alpha-hydroxy-3-oxo-4-cholestenoic acid + H+ + NADPH  (mitochondria)
   Genes: Cyp27a1
   Evidence: PMID 9660774

118. cytochrome P450 (26-hydroxycholesterol), EC 1.14.13.-
   26-hydroxycholesterol + H+ + NADPH + O2 => cholest-5-ene-3beta,7alpha,27-triol + H2O + NADP+  (mitochondria)
   Genes: Cyp2e1 or Cyp27a1
   Evidence: PMID 11181760, 11067870, 11454857

119. cytochrome P450, EC 1.14.15.15
   cholest-5-ene-3beta,7alpha,27-triol + H+ + 2 NADPH + 2 O2 => 3beta,7alpha-dihydroxy-5-cholestenoate + 3 H2O + 2 NADP+  (mitochondria)
   Genes: Cyp27a1
   Evidence: PMID 9660774

120. cytochrome P450 (27-hydroxycholesterol), EC 1.14.14.29
   26-hydroxycholesterol + H+ + NADPH + O2 => cholest-5-ene-3beta,7alpha,27-triol + H2O + NADP+  (cytosol)
   Genes: Cyp7b1
   Evidence: PMID 10588945

121. hydroxy-delta-5-steroid dehydrogenase, 3 beta- and steroid delta-isomerase, EC 1.1.1.181
   cholest-5-ene-3beta,7alpha,27-triol + NAD+ => 4-cholesten-7alpha,27-diol-3-one + H+ + NADH  (cytosol)
   Genes: Hsd3b7
   Evidence: PMID 12679481, 11067870

122. cytochrome P450 (4-cholesten-7alpha,27-diol-3-one), EC 1.14.14.139
   4-cholesten-7alpha,27-diol-3-one + H+ + NADPH + O2 => 4-cholesten-7alpha,12alpha,27-triol-3-one + H2O + NADP+  (cytosol)
   Genes: Cyp8b1
   Evidence: PMID 10051404

123. aldo-keto reductase (4-cholesten-7alpha,12alpha,27-triol-3-one), EC 1.3.1.3
   4-cholesten-7alpha,12alpha,27-triol-3-one + H+ + NADPH => 5beta-cholestan-7alpha,12alpha,27-triol-3-one + NADP+  (cytosol)
   Genes: Akr1d1
   Evidence: PMID 7508385

124. aldo-keto reductase (5beta-cholestan-7alpha,12alpha,27-triol-3-one), EC 1.1.1.50
   5beta-cholestan-7alpha,12alpha,27-triol-3-one + H+ + NADPH => 5beta-cholestane-3alpha,7alpha,12alpha,26-tetrol + NADP+  (cytosol)
   Genes: Akr1c6
   Evidence: PMID 11158055

125. cytochrome P450 (5beta-cholestane-3alpha,7alpha,12alpha,26-tetrol), EC 1.1.1.1
   5beta-cholestane-3alpha,7alpha,12alpha,26-tetrol + NAD+ => (25R)-3alpha,7alpha,12alpha-trihydroxy-5beta-cholestan-26-al + H+ + NADH  (cytosol)
   Genes: Adh1
   Evidence: PMID 6338006, 5723340, 1591235

126. 3alpha,7alpha,12alpha-Trihydroxy-5beta-cholestan-26-al:NAD+ 26-oxidoreductase
   (25R)-3alpha,7alpha,12alpha-trihydroxy-5beta-cholestan-26-al + H2O + NAD+ => 3alpha,7alpha,12alpha-trihydroxy-5beta-cholestanate + 2 H+ + NADH  (cytosol)
   Evidence: PMID 1591235, 5723340, 5914340, 1708392, 11412116

127. 3alpha,7alpha,12alpha-trihydroxy-5beta-cholestanoate:CoA ligase (AMP-forming), EC 6.2.1.7
   3alpha,7alpha,12alpha-trihydroxy-5beta-cholestanate + ATP + CoA => 25(R)THCA-CoA + AMP + PPi  (cytosol)
   Genes: Slc27a5 or Slc27a2
   Evidence: PMID 10479480, 10749848, 11980911

128. 5beta-cholestane... to 3alpha,7alpha,12alpha... conversion
   5beta-cholestane-3alpha,7alpha,12alpha,27,27-pentaol <=> (25R)-3alpha,7alpha,12alpha-trihydroxy-5beta-cholestan-26-al + H2O  (cytosol)
   Evidence: PMID 9210654, 9660774

129. cytochrome P450 (5beta-cholestane-3alpha,7alpha,12alpha,27-tetraol), EC 1.14.13.-
   5beta-cholestane-3alpha,7alpha,12alpha,26-tetrol + H+ + NADPH + O2 => 5beta-cholestane-3alpha,7alpha,12alpha,27,27-pentaol + H2O + NADP+  (cytosol)
   Genes: Cyp2e1 or Cyp27a1
   Evidence: PMID 9210654, 9660774

130. aldo-keto reductase (4-cholesten-7alpha,27-diol-3-one), EC 1.3.1.3
   4-cholesten-7alpha,27-diol-3-one + H+ + NADPH => 5beta-cholestan-7alpha,27-diol-3-one + NADP+  (cytosol)
   Genes: Akr1d1
   Evidence: PMID 7508385

131. aldo-keto reductase (5beta-cholestan-7alpha,27-diol-3-one), EC 1.1.1.50
   5beta-cholestan-7alpha,27-diol-3-one + H+ + NADPH => 5beta-cholestane-3alpha,7alpha,26-triol + NADP+  (cytosol)
   Genes: Akr1c6
   Evidence: PMID 11158055

132. alcohol dehydrogenase (3alpha,7alpha-dihydroxy-5beta-cholestan-26-al), EC 1.1.1.1
   3alpha,7alpha-dihydroxy-5beta-cholestan-26-al + H+ + NADH <=> 5beta-cholestane-3alpha,7alpha,26-triol + NAD+  (cytosol)
   Genes: Adhfe1 or Adh6b or Adh1 or Adh7 or Adh5 or Adh4
   Evidence: PMID 5487878, 6338006, 6379302

133. methionine synthase (cholest-5-ene-3beta,7alpha,27-triol), EC 2.1.1.13
   cholest-5-ene-3beta,7alpha,27-triol + H+ + 2 NADPH + 2 O2 => 3beta,7alpha-dihydroxy-5-cholestenoate + 3 H2O + 2 NADP+  (cytosol)
   Evidence: PMID 9660774

134. 3beta,7alpha-dihydroxy-5-cholestenoate oxidation
   3beta,7alpha-dihydroxy-5-cholestenoate + NADP+ <=> 7alpha-hydroxy-3-oxo-4-cholestenoic acid + H+ + NADPH  (cytosol)
   Evidence: PMID 9660774

135. cholesterol 25-hydroxylase (cholesterol), EC 1.14.99.38
   cholesterol + H+ + NADPH + O2 => 25-hydroxycholesterol + H2O + NADP+  (endoplasmic reticulum)
   Genes: Ch25h
   Evidence: PMID 9852097

136. cytochrome P450 (25-hydroxycholesterol), EC 1.14.14.29
   25-hydroxycholesterol + H+ + NADPH + O2 => cholest-5-ene-3beta,7alpha,25-triol + H2O + NADP+  (endoplasmic reticulum)
   Genes: Cyp7b1
   Evidence: PMID 10588945

137. cholest-5-ene-3beta,7alpha,25-triol:NAD+ 3-oxidoreductase, EC 1.1.1.181
   7alpha,25-dihydroxy-4-cholesten-3-one + H+ + NADH <=> cholest-5-ene-3beta,7alpha,25-triol + NAD+  (endoplasmic reticulum)
   Genes: Hsd3b7

138. cytochrome P450 (5beta-cholestan-3alpha,7alpha,12alpha-triol), EC 1.14.14.55
   5beta-cholestan-3alpha,7alpha,12alpha-triol + H+ + NADPH + O2 => 5beta-cholestane-3alpha,7alpha,12alpha,25-tetrol + H2O + NADP+  (endoplasmic reticulum)
   Genes: Cyp3a13
   Evidence: PMID 11454857, 9931427, 10706592

139. cytochrome P450 (5beta-cholestane-3alpha,7alpha,12alpha,25-tetrol), EC 1.14.15.15
   5beta-cholestane-3alpha,7alpha,12alpha,25-tetrol + H+ + NADPH + O2 => 5beta-cholestane-3alpha,7alpha,12alpha,24s,25-pentol + H2O + NADP+  (endoplasmic reticulum)
   Genes: Cyp27a1
   Evidence: PMID 11454857

140. 3alpha,7alpha,12alpha,25-tetrahydroxy-5beta-cholestane-24-one reduction, EC 1.1.1.-
   3alpha,7alpha,12alpha,25-tetrahydroxy-5beta-cholestane-24-one + H+ + NADPH <=> 5beta-cholestane-3alpha,7alpha,12alpha,24s,25-pentol + NADP+  (endoplasmic reticulum)
   Genes: Hsd17b14 or Hsd3b7 or Dhrs2 or Htatip2 or Rdh10 or Mdh1b or Rdh12 or Cbr4 or Ctbp1 or Bdh2 or Sdr9c7 or Hsd11b2 or Sdr42e2 or Sdr42e1 or Wwox or Akr1c20 or Adh5 or Akr1b8 or Hsd17b11 or Akr1c6 or Hsd17b8 or Rdh14
   Evidence: PMID 9931427, 10706592

141. cytochrome P450 (5beta-cholestane-3alpha,7alpha,12alpha,25-tetrol), EC 1.14.14.55
   5beta-cholestane-3alpha,7alpha,12alpha,25-tetrol + H+ + NADPH + O2 => 5beta-cholestane-3alpha,7alpha,12alpha,23,25-pentol + H2O + NADP+  (endoplasmic reticulum)
   Genes: Cyp3a13
   Evidence: PMID 10706592, 11454857, 9931427

142. cytochrome P450 (5beta-cholestane-3alpha,7alpha,12alpha,25-tetrol), EC 1.14.14.55
   5beta-cholestane-3alpha,7alpha,12alpha,25-tetrol + H+ + NADPH + O2 => 5beta-cholestane-3alpha,7alpha,12alpha,24r,25-pentol + H2O + NADP+  (endoplasmic reticulum)
   Genes: Cyp3a13
   Evidence: PMID 11454857, 9931427, 10706592

143. cytochrome P450 (5beta-cholestane-3alpha,7alpha,12alpha,25-tetrol), EC 1.14.14.55
   5beta-cholestane-3alpha,7alpha,12alpha,25-tetrol + H+ + NADPH + O2 => 5beta-cholestane-3alpha,7alpha,12alpha,25,27-pentol + H2O + NADP+  (endoplasmic reticulum)
   Genes: Cyp3a13
   Evidence: PMID 11454857, 9931427, 10706592

144. cytochrome P450 (cholate), EC 1.14.14.23
   cholate + H2O + NADP+ => 3alpha,12alpha-dihydroxy-5beta-cholanate + H+ + NADPH + O2  (endoplasmic reticulum)
   Genes: Cyp7a1
   Evidence: PMID 12393855, 11344576

145. cholate-CoA ligase (3alpha,12alpha-dihydroxy-5beta-cholanate), EC 6.2.1.7
   3alpha,12alpha-dihydroxy-5beta-cholanate + ATP + CoA => AMP + deoxycholoyl-CoA + PPi  (endoplasmic reticulum)
   Genes: Slc27a5 or Slc27a2
   Evidence: PMID 6639941

146. UDP-Glucuronosyltransferase (UGT) ER (deoxycholic acid), EC 2.4.1.17
   3alpha,12alpha-dihydroxy-5beta-cholanate + UDP-glucuronate => UDP + Deoxycholic acid-24glucuronide, CDA-24G  (endoplasmic reticulum)
   Genes: Ugt2b1 or Ugt2a1
   Evidence: PMID 23756265, 21995321

147. UDP-Glucuronosyltransferase (UGT) ER (deoxycholic acid), EC 2.4.1.17
   3alpha,12alpha-dihydroxy-5beta-cholanate + UDP-glucuronate => UDP + Deoxycholic acid-3glucuronide, CDA-3G  (endoplasmic reticulum)
   Genes: Ugt2b1 or Ugt2a1
   Evidence: PMID 23756265, 21995321

148. bile acid-CoA:amino acid N-acyltransferase (taurodeoxycholate), EC 2.3.1.65
   CoA + H+ + taurodeoxycholate <=> deoxycholoyl-CoA + taurine  (peroxisome)
   Genes: Baat
   Evidence: PMID 11980911, 10884298

149. bile acid-CoA:amino acid N-acyltransferase (lithocholate), EC 6.2.1.-, 2.3.1.65
   ATP + lithocholate + taurine => AMP + H+ + PPi + taurolithocholate  (peroxisome)
   Genes: Baat
   Evidence: PMID 11980911

150. cytochrome P450 (lithocholate), EC 1.14.14.57
   2 H+ + lithocholate + NADPH + O2 => H2O + hyodeoxycholate + NADP+  (cytosol)
   Genes: Cyp3a13

151. cholate-CoA ligase (hyodeoxycholate), EC 6.2.1.7
   ATP + CoA + hyodeoxycholate => AMP + H+ + PPi + hyodeoxycholoyl-CoA  (cytosol)

152. hyodeoxycholoyl-CoA hydrolysis
   H2O + hyodeoxycholoyl-CoA => CoA + hyodeoxycholate  (cytosol)

153. UDP-Glucuronosyltransferase (UGT) cytosolic (hyodeoxycholic acid), EC 2.4.1.17
   hyodeoxycholate + UDP-glucuronate => H+ + UDP + Hyodeoxycholic acid-24glucuronide, HDCA-24G  (cytosol)
   Genes: Ugt2a3 or Ugt2a1 or Ugt1a2
   Evidence: PMID 10529008, 8244999, 21995321, 23756265

154. UDP-Glucuronosyltransferase (UGT) cytosolic (hyodeoxycholic acid), EC 2.4.1.17
   hyodeoxycholate + UDP-glucuronate => H+ + UDP + Hyodeoxycholic acid-6glucuronide, HDCA-6G  (cytosol)
   Genes: Ugt2a3 or Ugt2b1 or Ugt2a1
   Evidence: PMID 10529008, 8244999, 23756265

155. glycine to glycohyodeoxycholic acid conversion
   glycine + hyodeoxycholoyl-CoA => CoA + H+ + glycohyodeoxycholic acid  (cytosol)

156. cytochrome P450 (lithocholate), EC 1.14.14.139
   H+ + lithocholate + NADPH + O2 => 3alpha,12alpha-dihydroxy-5beta-cholanate + H2O + NADP+  (cytosol)
   Genes: Cyp8b1
   Evidence: PMID 11980911

157. cytochrome P450 (lithocholate), EC 1.14.14.139
   H+ + lithocholate + NADPH + O2 => 3alpha,12alpha-dihydroxy-5beta-cholanate + H2O + NADP+  (endoplasmic reticulum)
   Genes: Cyp8b1
   Evidence: PMID 11980911

158. bile acid-CoA:amino acid N-acyltransferase (glycine), EC 6.2.1.-, 2.3.1.65
   ATP + glycine + lithocholate => AMP + glycolithocholate + H+ + PPi  (cytosol)
   Genes: Baat
   Evidence: PMID 11980911

159. sulfotransferase (glycolithocholate), EC 2.8.2.14
   glycolithocholate + PAPS => H+ + PAP + sulfoglycolithocholate  (cytosol)
   Genes: Sult2a1 or Sult2a2 or Sult2a3 or Sult2a4 or Sult2a5 or Sult2a6 or Sult2a7

160. bile acid-CoA:amino acid N-acyltransferase (glycine), EC 6.2.1.-, 2.3.1.65
   ATP + glycine + lithocholate => AMP + glycolithocholate + H+ + PPi  (peroxisome)
   Genes: Baat
   Evidence: PMID 11980911

161. Steroid Delta-Isomerase, EC 5.3.3.1
   7alpha-hydroxycholesterol + NAD+ <=> 7alpha-hydroxycholest-4-en-3-one + H+ + NADH  (cytosol)
   Evidence: PMID 10599696, 11067870, 11454857, 1401999

162. 7alpha-Hydroxy-5beta-cholestan-3-one:NADP+ delta4-oxidoreductase, EC 1.3.1.3, 1.3.99.6
   7alpha-hydroxycholest-4-en-3-one + H+ + NADPH => 7alpha-hydroxy-5beta-cholestan-3-one + NADP+  (cytosol)
   Genes: Akr1d1
   Evidence: PMID 7508385

163. 3alpha,7alpha-Dihydroxy-5beta-cholestane:NADP+ oxidoreductase (B-specific), EC 1.1.1.213, 1.1.1.50
   7alpha-hydroxy-5beta-cholestan-3-one + H+ + NADPH => 5beta-cholestane-3alpha,7alpha-diol + NADP+  (cytosol)
   Genes: Akr1c20 or Akr1c6
   Evidence: PMID 1554355, 1591235, 3459552

164. cytochrome P450 (5beta-cholestane-3alpha,7alpha-diol), EC 1.14.15.15
   5beta-cholestane-3alpha,7alpha-diol + H+ + NADPH + O2 => 5beta-cholestane-3alpha,7alpha,26-triol + H2O + NADP+  (cytosol)
   Genes: Cyp27a1
   Evidence: PMID 1708392, 2019602, 9660774

165. alcohol dehydrogenase (5beta-cholestane-3alpha,7alpha-diol), EC 1.1.1.1
   5beta-cholestane-3alpha,7alpha-diol + H+ + NADPH + O2 => 5beta-cholestane-3alpha,7alpha,27-triol + H2O + NADP+  (cytosol)
   Evidence: PMID 11454857

166. N(1)-acetylpolyamine oxidase (5beta-cholestane-3alpha,7alpha,27-triol), EC 1.5.3.13, 1.5.3.14, 1.5.3.15, 1.5.3.16, 1.5.3.17
   5beta-cholestane-3alpha,7alpha,27-triol + NAD+ <=> 3alpha,7alpha-dihydroxy-5beta-cholestan-26-al + H+ + NADH  (cytosol)
   Evidence: PMID 9660774

167. 3alpha,7alpha-Dihydroxy-5beta-cholestan-26-al:NAD+ oxidoreductase, EC 1.2.1.3
   3alpha,7alpha-dihydroxy-5beta-cholestan-26-al + H2O + NAD+ <=> 3alpha,7alpha-dihydroxy-5beta-cholestanate + 2 H+ + NADH  (cytosol)
   Genes: Aldh3a2 or Aldh2 or Aldh1b1 or Aldh9a1 or Aldh7a1
   Evidence: PMID 11182138, 8155713, 9538213

168. 3alpha,7alpha-dihydroxy-5beta-cholestanate:CoA ligase (AMP-forming), EC 6.2.1.28, 6.2.1.7
   3alpha,7alpha-dihydroxy-5beta-cholestanate + ATP + CoA => 25(R)DHCA-CoA + AMP + PPi  (cytosol)
   Genes: Slc27a5 or Slc27a2
   Evidence: PMID 10479480, 10749848, 11980911

169. propionyl-CoA C2-trimethyltridecanoyltransferase, EC 2.3.1.176
   25(R)DHCA-CoA + CoA + O2 => chenodeoxycholoyl-CoA + H2O + propanoyl-CoA  (cytosol)
   Evidence: PMID 10706581

170. chenodeoxycholoyl-CoA hydrolase, EC 3.1.2.2
   chenodeoxycholoyl-CoA + H2O => chenodiol + CoA + H+  (cytosol)
   Genes: Acot4 or Acot8 or Baat
   Evidence: PMID 11673457, 11454857, 10944470, 10817395

171. chenodeoxycholate:CoA ligase (AMP-forming), EC 6.2.1.7
   ATP + chenodiol + CoA => AMP + chenodeoxycholoyl-CoA + PPi  (cytosol)
   Genes: Slc27a5
   Evidence: PMID 10749848, 10884298, 15026425, 438652, 6173037

172. 3alpha,7alpha-dihydroxy-5beta-cholanoyl-CoA:glycine N-choloyltransferase, EC 2.3.1.65
   chenodeoxycholoyl-CoA + glycine => CoA + glycochenodeoxycholate  (cytosol)
   Genes: Baat
   Evidence: PMID 12810727, 6884990

173. Glycochenodeoxycholic acid sulfotransferase, EC 2.8.2.14
   glycochenodeoxycholate + PAPS => H+ + PAP + Glycochenodeoxycholic acid 3-sulfate  (cytosol)
   Genes: Sult2a1 or Sult2a2 or Sult2a3 or Sult2a4 or Sult2a5 or Sult2a6 or Sult2a7
   Evidence: PMID 16949895, 19131563, 25210150

174. sulfotransferase (chenodiol), EC 2.8.2.14
   chenodiol + PAPS => H+ + PAP + sulfochenodeoxycholate  (cytosol)
   Genes: Sult2a1 or Sult2a2 or Sult2a3 or Sult2a4 or Sult2a5 or Sult2a6 or Sult2a7
   Evidence: PMID 19131563, 16949895

175. steroid sulfatase (sulfochenodeoxycholate), EC 3.1.6.2
   H2O + sulfochenodeoxycholate => chenodiol + H+ + sulfate  (cytosol)
   Genes: Sts
   Evidence: PMID 1606923, 10049998

176. Formation of 7-Ketolithocholate
   chenodiol + H+ + NADPH + O2 => 2 H2O + NADP+ + 7-Ketolithocholate  (cytosol)
   Evidence: PMID 11344576, 6631218

177. Formation of Ursodeoxycholate
   H+ + NADPH + 7-Ketolithocholate => NADP+ + ursodeoxycholate  (cytosol)
   Evidence: PMID 11344576, 6631218

178. ursodeoxycholate activation
   ATP + CoA + ursodeoxycholate => AMP + PPi + ursodeoxycholoyl-CoA  (cytosol)

179. ursodeoxycholoyl-CoA hydrolysis
   H2O + ursodeoxycholoyl-CoA => CoA + H+ + ursodeoxycholate  (cytosol)

180. Formation of Ursodeoxycholyl Coa
   ATP + CoA + ursodeoxycholate => AMP + PPi + ursodeoxycholyl-CoA  (cytosol)
   Evidence: PMID 11344576, 6631218

181. Formation of Glycoursodeoxycholate
   glycine + ursodeoxycholyl-CoA => CoA + glycoursodeoxycholate  (cytosol)
   Genes: Baat
   Evidence: PMID 11344576, 6631218

182. Transport of Bile Acid, Glycoursodeoxycholate, Active Transport
   ATP [cytosol] + glycoursodeoxycholate [cytosol] + H2O [cytosol] => ADP [cytosol] + glycoursodeoxycholate [extracellular] + H+ [cytosol] + Pi [cytosol]
   Genes: Abcb11 or Abcc3
   Evidence: PMID 19498215

183. Glycoursodeoxycholic acid sulfotransferase, EC 2.8.2.14
   glycoursodeoxycholate + PAPS => H+ + PAP + Glycoursodeoxycholic acid 3-sulfate  (cytosol)
   Genes: Sult2a1 or Sult2a2 or Sult2a3 or Sult2a4 or Sult2a5 or Sult2a6 or Sult2a7
   Evidence: PMID 16949895, 19131563, 25210150

184. Ursodeoxycholic acid sulfotransferase, EC 2.8.2.14
   PAPS + ursodeoxycholate => H+ + PAP + Ursodeoxycholic acid 3-sulfate  (cytosol)
   Genes: Sult2a1 or Sult2a2 or Sult2a3 or Sult2a4 or Sult2a5 or Sult2a6 or Sult2a7
   Evidence: PMID 16949895, 19131563, 25210150

185. glycine to glycoursodeoxycholate conversion
   glycine + ursodeoxycholoyl-CoA => CoA + glycoursodeoxycholate  (cytosol)

186. 3-dehydro-chenodehydroxycholic acid formation, EC 1.14.14.57
   chenodiol + H+ + NADPH + O2 => 2 H2O + NADP+ + 3-dehydrochenodeoxycholic acid  (cytosol)
   Genes: Cyp3a13
   Evidence: PMID 15708356, 17263554

187. UDP-Glucuronosyltransferase (UGT) cytosolic (chenodeoxycholic acid), EC 2.4.1.17
   chenodiol + UDP-glucuronate => UDP + Chenodeoxycholic acid-24glucuronide, CDCA-24G  (cytosol)
   Genes: Ugt2a3 or Ugt2a1 or Ugt1a2
   Evidence: PMID 17058234, 23756265, 25210150

188. UDP-Glucuronosyltransferase (UGT) cytosolic (chenodeoxycholic acid), EC 2.4.1.17
   chenodiol + UDP-glucuronate => UDP + Chenodeoxycholic acid-3glucuronide, CDCA-3G  (cytosol)
   Genes: Ugt2a3 or Ugt2b1 or Ugt2a1
   Evidence: PMID 17058234, 23756265, 25210150, 16749861, 10529008

189. Chenodeoxycholic acid 6alpha-hydroxylase, EC 1.14.14.57
   chenodiol + H+ + NADPH + O2 => H2O + NADP+ + hyocholic acid  (cytosol)
   Genes: Cyp3a13
   Evidence: PMID 10216279, 17263554

190. cholate-CoA ligase (hyocholic acid), EC 6.2.1.7
   ATP + CoA + hyocholic acid => AMP + PPi + hyocholoyl-CoA  (cytosol)
   Evidence: PMID 12810727, 6884990

191. hyocholoyl-CoA hydrolysis
   H2O + hyocholoyl-CoA => CoA + H+ + hyocholic acid  (cytosol)
   Evidence: PMID 12810727, 6884990

192. UDP-Glucuronosyltransferase (UGT) cytosolic (hyocholic acid), EC 2.4.1.17
   UDP-glucuronate + hyocholic acid => UDP + Hyocholic acid-24glucuronide, HCA-24G  (cytosol)
   Genes: Ugt2a3 or Ugt2b1 or Ugt2a1
   Evidence: PMID 10529008, 8244999, 21995321, 23756265

193. UDP-Glucuronosyltransferase (UGT) cytosolic (hyocholic acid), EC 2.4.1.17
   UDP-glucuronate + hyocholic acid => UDP + Hyocholic acid-6glucuronide, HCA-6G  (cytosol)
   Genes: Ugt2b1
   Evidence: PMID 10529008, 8244999, 23756265

194. glycine to glycohyocholic acid conversion
   glycine + hyocholoyl-CoA => CoA + H+ + glycohyocholic acid  (cytosol)
   Evidence: PMID 12810727, 6884990

195. Delta(3)-Delta(2)-enoyl-CoA isomerase, EC 5.3.3.8
   3alpha,7alpha-dihydroxy-5beta-cholestan-26-al + H2O + NADP+ <=> 3alpha,7alpha-dihydroxy-5beta-cholestanate + 2 H+ + NADPH  (cytosol)
   Evidence: PMID 9660774

196. 3alpha,7alpha-Dihydroxy-5beta-cholestane:NAD+ oxidoreductase (B-specific), EC 1.1.1.50
   7alpha-hydroxy-5beta-cholestan-3-one + H+ + NADH => 5beta-cholestane-3alpha,7alpha-diol + NAD+  (cytosol)
   Genes: Akr1c6
   Evidence: PMID 1554355, 1591235, 3459552

197. steroid Delta-isomerase (26-hydroxycholesterol), EC 5.3.3.1
   26-hydroxycholesterol + NADP+ <=> 3beta-hydroxy-5-cholestenal + H+ + NADPH  (cytosol)
   Evidence: PMID 9660774

198. quinine 3-monooxygenase (3beta-hydroxy-5-cholestenal), EC 1.14.14.55
   3beta-hydroxy-5-cholestenal + H2O + NADP+ <=> 3beta-hydroxy-5-cholestene-27-oate + 2 H+ + NADPH  (cytosol)
   Evidence: PMID 9660774

199. 3beta-hydroxy-5-cholestene-27-oate hydroxylation
   3beta-hydroxy-5-cholestene-27-oate + H+ + NADPH + O2 => 3beta,7alpha-dihydroxy-5-cholestenoate + H2O + NADP+  (cytosol)
   Evidence: PMID 9660774

200. propionyl-CoA C2-trimethyltridecanoyltransferase, EC 2.3.1.176
   25(R)DHCA-CoA + CoA + O2 <=> chenodeoxycholoyl-CoA + H2O + propanoyl-CoA  (mitochondria)
   Genes: Scp2
   Evidence: PMID 10706581

201. palmitoyl-CoA hydrolase, EC 3.1.2.2
   chenodeoxycholoyl-CoA + H2O <=> chenodiol + CoA + H+  (mitochondria)
   Genes: Acot7 or Acot2
   Evidence: PMID 10817395, 10944470, 11454857, 11673457

202. palmitoyl-CoA hydrolase (propanoyl-CoA), EC 3.1.2.2
   H2O + propanoyl-CoA => CoA + H+ + propanoate  (mitochondria)
   Genes: Acot7 or Acot2 or Baat or Acot4 or Acot1 or Acot6 or Acot10 or Acot9
   Evidence: PMID 11013297

203. peroxidase (5beta-cholestane-3alpha,7alpha,12alpha,24s,25-pentol), EC 1.11.1.7
   5beta-cholestane-3alpha,7alpha,12alpha,24s,25-pentol + NADP+ <=> 3alpha,7alpha,12alpha,25-tetrahydroxy-5beta-cholestane-24-one + H+ + NADPH  (cytosol)
   Evidence: PMID 10706592, 9931427

204. Aldehyde Dehydrogenase (NAD+), EC 1.2.1.3
   3alpha,7alpha,12alpha-trihydroxy-5beta-cholestanate + 2 H+ + NADH <=> (25R)-3alpha,7alpha,12alpha-trihydroxy-5beta-cholestan-26-al + H2O + NAD+  (endoplasmic reticulum)
   Genes: Aldh3a2 or Aldh3a1
   Evidence: PMID 1591235

205. L-Cysteine:oxygen oxidoreductase, EC 1.13.11.20
   cysteine + O2 => 3-sulfinoalanine + 2 H+  (cytosol)
   Genes: Cdo1
   Evidence: PMID 7524679

206. 3-sulfino-L-alanine carboxy-lyase, EC 4.1.1.15, 4.1.1.29
   3-sulfinoalanine + 2 H+ => CO2 + hypotaurine  (cytosol)
   Genes: Gad1 or Csad
   Evidence: PMID 1516767, 6128735, 6956856

207. 3-sulfinoalanine to L-cysteate conversion
   2 3-sulfinoalanine + 2 H+ + O2 => 2 L-cysteate  (cytosol)

208. 3-sulfo-L-alanine carboxy-lyase (taurine-forming), EC 4.1.1.15, 4.1.1.29
   H+ + L-cysteate => CO2 + taurine  (cytosol)
   Genes: Csad

209. Cysteamine:oxygen oxidoreductase, EC 1.13.11.19
   cysteamine + O2 => H+ + hypotaurine  (cytosol)
   Genes: Ado
   Evidence: PMID 17153586, 17581819, 3657558

210. 3-sulfinoalanine to L-cysteate conversion
   2 3-sulfinoalanine + 2 H+ + O2 => 2 L-cysteate  (mitochondria)

211. 3-dehydro-lithocholic acid formation, EC 1.14.14.57
   H+ + lithocholate + NADPH + O2 => 2 H2O + NADP+ + 3-dehydro-Lithocholate  (cytosol)
   Genes: Cyp3a13
   Evidence: PMID 15708356, 17263554

212. UDP-Glucuronosyltransferase (UGT) (cholic acid), EC 2.4.1.17
   cholate + UDP-glucuronate => UDP + Cholic acid-24glucuronide, CA-24G  (endoplasmic reticulum)
   Genes: Ugt2a1
   Evidence: PMID 10529008, 8244999, 21995321, 23756265

213. UDP-Glucuronosyltransferase (UGT) (chenodeoxycholic acid), EC 2.4.1.17
   chenodiol + UDP-glucuronate => UDP + Chenodeoxycholic acid-24glucuronide, CDCA-24G  (endoplasmic reticulum)
   Genes: Ugt2a3 or Ugt2a1 or Ugt1a2
   Evidence: PMID 17058234, 23756265, 25210150

214. UDP-Glucuronosyltransferase (UGT) ER (chenodeoxycholic acid), EC 2.4.1.17
   chenodiol + UDP-glucuronate => UDP + Chenodeoxycholic acid-3glucuronide, CDCA-3G  (endoplasmic reticulum)
   Genes: Ugt2a3 or Ugt2b1 or Ugt2a1
   Evidence: PMID 17058234, 23756265, 25210150, 16749861, 10529008

215. UDP-Glucuronosyltransferase (UGT) (hyocholic acid), EC 2.4.1.17
   UDP-glucuronate + hyocholic acid => UDP + Hyocholic acid-24glucuronide, HCA-24G  (endoplasmic reticulum)
   Genes: Ugt2a3 or Ugt2b1 or Ugt2a1
   Evidence: PMID 10529008, 8244999, 21995321, 23756265

216. UDP-Glucuronosyltransferase (UGT) ER (hyocholic acid), EC 2.4.1.17
   UDP-glucuronate + hyocholic acid => UDP + Hyocholic acid-6glucuronide, HCA-6G  (endoplasmic reticulum)
   Genes: Ugt2b1
   Evidence: PMID 10529008, 8244999, 23756265

217. UDP-Glucuronosyltransferase (UGT) (hyodeoxycholic acid), EC 2.4.1.17
   hyodeoxycholate + UDP-glucuronate => H+ + UDP + Hyodeoxycholic acid-24glucuronide, HDCA-24G  (endoplasmic reticulum)
   Genes: Ugt2a3 or Ugt2a1 or Ugt1a2
   Evidence: PMID 10529008, 8244999, 21995321, 23756265

218. UDP-Glucuronosyltransferase (UGT) ER (hyodeoxycholic acid), EC 2.4.1.17
   hyodeoxycholate + UDP-glucuronate => H+ + UDP + Hyodeoxycholic acid-6glucuronide, HDCA-6G  (endoplasmic reticulum)
   Genes: Ugt2a3 or Ugt2b1 or Ugt2a1
   Evidence: PMID 10529008, 8244999, 23756265

219. UDP-Glucuronosyltransferase (UGT) cytosolic (lithocholic acid), EC 2.4.1.17
   lithocholate + UDP-glucuronate => UDP + Lithocholic acid-24glucuronide, CDCA-24G  (cytosol)
   Genes: Ugt2a3 or Ugt2b1 or Ugt2a1 or Ugt1a2
   Evidence: PMID 17058234, 23756265, 25210150

220. UDP-Glucuronosyltransferase (UGT) ER (lithocholic acid), EC 2.4.1.17
   lithocholate + UDP-glucuronate => UDP + Lithocholic acid-24glucuronide, CDCA-24G  (endoplasmic reticulum)
   Genes: Ugt2a3 or Ugt2b1 or Ugt2a1 or Ugt1a2
   Evidence: PMID 17058234, 23756265, 25210150

221. UDP-Glucuronosyltransferase (UGT) cytosolic (lithocholic acid), EC 2.4.1.17
   lithocholate + UDP-glucuronate => UDP + Lithocholic acid-3glucuronide, CDCA-3G  (cytosol)
   Genes: Ugt2a3 or Ugt2b1 or Ugt2a1
   Evidence: PMID 17058234, 23756265, 25210150, 16749861, 10529008, 21995321

222. UDP-Glucuronosyltransferase (UGT) ER (lithocholic acid), EC 2.4.1.17
   lithocholate + UDP-glucuronate => UDP + Lithocholic acid-3glucuronide, CDCA-3G  (endoplasmic reticulum)
   Genes: Ugt2a3 or Ugt2b1 or Ugt2a1
   Evidence: PMID 17058234, 23756265, 25210150, 16749861, 10529008, 21995321

223. Lithocholic acid sulfotransferase, EC 2.8.2.14
   lithocholate + PAPS => H+ + PAP + Lithocholic acid 3-sulfate  (cytosol)
   Genes: Sult2a1 or Sult2a2 or Sult2a3 or Sult2a4 or Sult2a5 or Sult2a6 or Sult2a7
   Evidence: PMID 16949895, 19131563, 25210150

224. Taurodeoxycholic acid sulfotransferase, EC 2.8.2.14
   PAPS + taurodeoxycholate => H+ + PAP + Taurodeoxycholic acid 3-sulfate  (cytosol)
   Genes: Sult2a1 or Sult2a2 or Sult2a3 or Sult2a4 or Sult2a5 or Sult2a6 or Sult2a7
   Evidence: PMID 16949895, 19131563, 25210150

225. alpha-muricholic acid activation
   ATP + CoA + alpha-muricholic acid => AMP + PPi + alpha-muricholoyl-CoA  (cytosol)
   Evidence: PMID 17404808, 19498215

226. alpha-muricholoyl-CoA hydrolysis
   H2O + alpha-muricholoyl-CoA => CoA + H+ + alpha-muricholic acid  (cytosol)
   Evidence: PMID 12810727, 6884990

227. cholate-CoA ligase (beta-muricholic acid), EC 6.2.1.7
   ATP + CoA + beta-muricholic acid => AMP + PPi + beta-muricholoyl-CoA  (cytosol)
   Evidence: PMID 12810727, 6884990

228. beta-muricholoyl-CoA hydrolysis
   H2O + beta-muricholoyl-CoA => CoA + H+ + beta-muricholic acid  (cytosol)
   Evidence: PMID 12810727, 6884990

229. cholate-CoA ligase (omega-muricholic acid), EC 6.2.1.7
   ATP + CoA + omega-muricholic acid => AMP + PPi + omega-muricholoyl-CoA  (cytosol)
   Evidence: PMID 12810727, 6884990

230. omega-muricholoyl-CoA hydrolysis
   H2O + omega-muricholoyl-CoA => CoA + H+ + omega-muricholic acid  (cytosol)
   Evidence: PMID 12810727, 6884990

231. cholate-CoA ligase (dehydrocholic acid), EC 6.2.1.7
   ATP + CoA + dehydrocholic acid => AMP + PPi + dehydrocholoyl-CoA  (cytosol)
   Evidence: PMID 12810727, 6884990

232. dehydrocholoyl-CoA hydrolysis
   H2O + dehydrocholoyl-CoA => CoA + H+ + dehydrocholic acid  (cytosol)
   Evidence: PMID 12810727, 6884990

233. glycine to glycodehydrocholic acid conversion
   glycine + dehydrocholoyl-CoA => CoA + H+ + glycodehydrocholic acid  (cytosol)
   Evidence: PMID 12810727, 6884990

Subsystem: Bile acid biosynthesis